Lipid metabolism > fatty acid biosynthesis > mitochondrial fatty acid synthase (mtFAS) system > malonyl-CoA synthetase (mtMCS)
Glycine max, MapMan bin assignment (PLAZA 5.0)

Identifier: 5.1.5.3
Parent bin: Lipid metabolism > fatty acid biosynthesis > mitochondrial fatty acid synthase (mtFAS) system

Genes assigned to this bin (2):
- LOC100813324 (malonate--CoA ligase)
- LOC100810130 (malonate--CoA ligase)
